Tryptophan metabolism - Sulfobacillus thermotolerans
KEGG pathway sthr00380
Organism: Sulfobacillus thermotolerans (Prokaryotes > Bacteria > Clostridia > Sulfobacillus)
Genes are placed on KEGG's reference pathway by orthology. The organism may not use every step.
Class: Metabolism > Amino acid metabolism

Reactions
* 3-Hydroxy-L-kynurenine => 3-Hydroxyanthranilate. 3-Hydroxy-L-kynurenine + H2O <=> 3-Hydroxyanthranilate + L-Alanine (R02668, EC 3.7.1.3). Catalysed by kynureninase: BXT84_11055.
* Indole-3-acetaldehyde => Indole-3-acetate. Indole-3-acetaldehyde + NAD+ + H2O <=> Indole-3-acetate + NADH + H+ (R02678, EC 1.2.1.3). Catalysed by aldehyde dehydrogenase (NAD+): BXT84_07630.
* (Indol-3-yl)acetamide => Indole-3-acetate. (Indol-3-yl)acetamide + H2O <=> Indole-3-acetate + Ammonia (R03096, EC 3.5.1.4). Catalysed by amidase: BXT84_04710, BXT84_10625.
* L-Formylkynurenine => Formylanthranilate. L-Formylkynurenine + H2O <=> Formylanthranilate + L-Alanine (R03936, EC 3.7.1.3). Catalysed by kynureninase: BXT84_11055.
* L-Kynurenine => Anthranilate. L-Kynurenine + H2O <=> Anthranilate + L-Alanine (R00987, EC 3.7.1.3). Catalysed by kynureninase: BXT84_11055.
* 2-Oxoadipate => Glutaryl-CoA. 2-Oxoadipate + CoA + NAD+ <=> Glutaryl-CoA + CO2 + NADH + H+ (R01933, EC 1.2.1.-). Catalysed by dihydrolipoyl dehydrogenase: BXT84_00975, BXT84_01035, BXT84_01885, BXT84_13485; 2-oxoglutarate dehydrogenase E2 component (dihydrolipoamide succinyltransferase): BXT84_08400.
* Glutaryl-CoA => Crotonoyl-CoA. Glutaryl-CoA + Electron-transferring flavoprotein <=> Crotonoyl-CoA + Reduced electron-transferring flavoprotein + CO2 (R02488, EC 1.3.8.6). Catalysed by glutaryl-CoA dehydrogenase: BXT84_12090.
* Crotonoyl-CoA => (S)-3-Hydroxybutanoyl-CoA. (S)-3-Hydroxybutanoyl-CoA <=> Crotonoyl-CoA + H2O (R03026, EC 4.2.1.17). Catalysed by enoyl-CoA hydratase: BXT84_12400.
* Acetoacetyl-CoA => Acetyl-CoA. 2 Acetyl-CoA <=> CoA + Acetoacetyl-CoA (R00238, EC 2.3.1.9). Catalysed by acetyl-CoA C-acetyltransferase: BXT84_08590.
* 5-Hydroxyindoleacetaldehyde => 5-Hydroxyindoleacetate. 5-Hydroxyindoleacetaldehyde + NAD+ + H2O <=> 5-Hydroxyindoleacetate + H+ + NADH (R04903, EC 1.2.1.3). Catalysed by aldehyde dehydrogenase (NAD+): BXT84_07630.
